Organism: Haloferax massiliensis. Proteins placed by automatic annotation (unreviewed entries).

Sub-pathway: sn-glycerol 3-phosphate from glycerol
Step 1 of 1: glycerol kinase (EC 2.7.1.30). Genes: glpK (BN996_01432, A0A0D6JPZ3)
  glycerol + ATP = sn-glycerol 3-phosphate + ADP + H(+) [RHEA:21644]

Sub-pathway: glycerone phosphate from sn-glycerol 3-phosphate (anaerobic route)
Step 1 of 1: glycerol-3-phosphate dehydrogenase (EC 1.1.5.3). Genes: glpA_1 (BN996_01435, A0A0D6JQ32), glpA_2 (BN996_03144, A0A0D6JVN1)
  a quinone + sn-glycerol 3-phosphate = dihydroxyacetone phosphate + a quinol [RHEA:18977]

Pathway: glycerol degradation via glycerol kinase pathway (polyol metabolism) in Haloferax massiliensis.
